Threonine biosynthesis in Vitreoscilla filiformis ATCC 15551

Genome GCF_002222655.1 (Betaproteobacteria); 2 of 3 orthologous groups present.

- SrkA, Homoserine kinase (COG2334; EC 2.7.1.39): VITFI_RS01925 (WP_089415572.1, 322 aa), VITFI_RS06990 (WP_089416369.1, 357 aa)
  L-homoserine + ATP = O-phospho-L-homoserine + ADP + H(+)
- ThrC, Threonine synthase (COG0498; EC 4.2.3.1): VITFI_RS13045 (WP_089417330.1, 474 aa)
  O-phospho-L-homoserine + H2O = L-threonine + phosphate
Not found in this genome: ThrB (COG0083)
